A KEGG organism pathway
Organism: Umezawaea sp. Da 62-37 (Prokaryotes > Bacteria > Actinomycetota > Umezawaea)
Derived from the reference map by orthology, which does not show that the pathway is active here.

Reaction sequence 1 (genes listed for only part of it)
1) CO2 + D-Ribulose 1,5-bisphosphate => 3-Phospho-D-glycerate. Reaction R00024. No gene is listed for this step.
2) 3-Phospho-D-glycerate => 3-Phospho-D-glyceroyl phosphate. ATP + 3-Phospho-D-glycerate <=> ADP + 3-Phospho-D-glyceroyl phosphate (R01512, EC 2.7.2.3). Catalysed by phosphoglycerate kinase: RM788_39680.
3) 3-Phospho-D-glyceroyl phosphate => D-Glyceraldehyde 3-phosphate. D-Glyceraldehyde 3-phosphate + Orthophosphate + NAD+ <=> 3-Phospho-D-glyceroyl phosphate + NADH + H+ (R01061, EC 1.2.1.12). Catalysed by glyceraldehyde 3-phosphate dehydrogenase (phosphorylating): gap (RM788_39675), gap (RM788_42575), gap (RM788_44565).
4) D-Glyceraldehyde 3-phosphate <=> Glycerone phosphate (R01015, EC 5.3.1.1). Catalysed by triosephosphate isomerase (TIM): tpiA (RM788_39685).
5) D-Glyceraldehyde 3-phosphate + Glycerone phosphate => D-Fructose 1,6-bisphosphate. D-Fructose 1,6-bisphosphate <=> Glycerone phosphate + D-Glyceraldehyde 3-phosphate (R01068, EC 4.1.2.13). Catalysed by fructose-bisphosphate aldolase, class II: RM788_08360, fbaA (RM788_24120).
6) D-Fructose 1,6-bisphosphate => D-Fructose 6-phosphate. D-Fructose 1,6-bisphosphate + H2O <=> D-Fructose 6-phosphate + Orthophosphate (R00762, EC 3.1.3.11). Catalysed by fructose-1,6-bisphosphatase II: glpX (RM788_29610).
7) D-Fructose 6-phosphate + D-Glyceraldehyde 3-phosphate <=> D-Erythrose 4-phosphate + D-Xylulose 5-phosphate (R01067, EC 2.2.1.1). Catalysed by transketolase: RM788_15620, tkt (RM788_39760).
8) D-Erythrose 4-phosphate + Glycerone phosphate => Sedoheptulose 1,7-bisphosphate. Sedoheptulose 1,7-bisphosphate <=> Glycerone phosphate + D-Erythrose 4-phosphate (R01829, EC 4.1.2.13). Catalysed by fructose-bisphosphate aldolase, class II: RM788_08360, fbaA.
9) From the product of step 7: D-Erythrose 4-phosphate + D-Fructose 6-phosphate => Sedoheptulose 7-phosphate + D-Glyceraldehyde 3-phosphate. Sedoheptulose 7-phosphate + D-Glyceraldehyde 3-phosphate <=> D-Erythrose 4-phosphate + D-Fructose 6-phosphate (R08575, EC 2.2.1.2). Catalysed by transaldolase: tal (RM788_39755).
10) From the product of step 8: Sedoheptulose 1,7-bisphosphate => Sedoheptulose 7-phosphate. Reaction R01845. No gene is listed for this step.
11) Sedoheptulose 7-phosphate + D-Glyceraldehyde 3-phosphate <=> D-Ribose 5-phosphate + D-Xylulose 5-phosphate (R01641, EC 2.2.1.1). Catalysed by transketolase: RM788_15620, tkt.
12) D-Ribose 5-phosphate <=> D-Ribulose 5-phosphate (R01056, EC 5.3.1.6). Catalysed by ribose 5-phosphate isomerase B: RM788_34250.
13) From the product of step 11: D-Xylulose 5-phosphate => D-Ribulose 5-phosphate. D-Ribulose 5-phosphate <=> D-Xylulose 5-phosphate (R01529, EC 5.1.3.1). Catalysed by ribulose-phosphate 3-epimerase: rpe (RM788_39575).
14) D-Ribulose 5-phosphate => D-Ribulose 1,5-bisphosphate. Reaction R01523. No gene is listed for this step.

Further reactions
* Oxaloacetate => (S)-Malate. (S)-Malate + NAD+ <=> Oxaloacetate + NADH + H+ (R00342, EC 1.1.1.37). Catalysed by malate dehydrogenase: RM788_21490.

This pathway is Carbon fixation in photosynthetic organisms - Umezawaea sp. Da 62-37.
KEGG pathway ume00710
Class: Metabolism > Energy metabolism
